Organism: Caballeronia ptereochthonis. Proteins placed by automatic annotation (unreviewed entries).

Sub-pathway: CO(2) and formate from oxalate
Step 1 of 2: formyl-CoA transferase (EC 2.8.3.16). Genes: frc (AWB83_02355, A0A158AU22)
  formyl-CoA + oxalate = oxalyl-CoA + formate [RHEA:16545]

Pathway: oxalate degradation (metabolic intermediate degradation) in Caballeronia ptereochthonis.
